# Protein translocation > nucleus > nucleocytoplasmic transport > nuclear pore complex (NPC) > nuclear basket > nucleoporin (NUA)

Organism: Oryza sativa ssp. japonica
Source: MapMan bin assignment (PLAZA 5.0)

Genes assigned to this bin (1):
- Os02g0741500

Identifier: 23.5.1.1.5.2
Parent bin: Protein translocation > nucleus > nucleocytoplasmic transport > nuclear pore complex (NPC) > nuclear basket
